Pyruvate metabolism in unclassified Clostridiales 2 (metagenomic species pangenome msp_1135)
Subsystem of Gut microbiome atlas model msp_1135, a genome-scale metabolic model of unclassified Clostridiales 2 (metagenomic species pangenome msp_1135). It holds 7 reactions.
The model file names no subsystems; reactions are grouped by the subsystem or pathway that their identifiers have in BiGG, VMH, KEGG or MetaCyc, so a group may be only a fragment of its pathway.

1. (S)-Lactate:ferricytochrome-c 2-oxidoreductase, EC 1.1.2.3
   2 Cytochrome c3+ + L-Lactate → Pyruvate + 2 H+ + 2 Cytochrome c2+  (cytosol)

2. Acetyl-CoA:formate C-acetyltransferase, EC 2.3.1.54
   CoA + Pyruvate → Acetyl-CoA + Formate  (cytosol)

3. (S)-Malate:NADP+ oxidoreductase(oxaloacetate-decarboxylating), EC 1.1.1.38, 1.1.1.39, 1.1.1.40, 4.1.1.3
   NAD + L-Malate ⇌ NADH + CO2 + Pyruvate  (cytosol)

4. (S)-Malate:NADP+ oxidoreductase(oxaloacetate-decarboxylating), EC 1.1.1.38, 1.1.1.39, 1.1.1.40, 4.1.1.3
   NADP + L-Malate ⇌ NADPH + CO2 + Pyruvate  (cytosol)

5. Oxaloacetate carboxy-lyase, EC 4.1.1.3
   Oxaloacetate + H+ → CO2 + Pyruvate  (cytosol)

6. S-(2-Hydroxyacyl)glutathione hydrolase, EC 3.1.2.6
   H2O + (R)-S-Lactoylglutathione → GSH + H+ + D-Lactate  (cytosol)

7. NTP:pyruvate O2-phosphotransferase, EC 2.7.1.40
   Phosphoenolpyruvate + NDP → Pyruvate + NTP  (cytosol)